EMBL GEMs Paraburkholderia caryophylli Ballard 720: Membrane Metabolism
Organism: Paraburkholderia caryophylli Ballard 720
11 reactions and 4 genes.
The model file names no subsystems; reactions are grouped by the subsystem or pathway that their identifiers have in BiGG, VMH, KEGG or MetaCyc, so a group may be only a fragment of its pathway.

1. FASm220
   3 H+ + (S)-Methylmalonyl-CoA + 2 NADPH + Arachidic acid -> CO2 + CoA + H2O + 2 NADP+ + Methyl behenic acid  (cytosol)
   Genes: U0034_RS04450

2. FASm240
   3 H+ + (S)-Methylmalonyl-CoA + 2 NADPH + Methyl behenic acid -> CO2 + CoA + H2O + 2 NADP+ + Dimethyl lignoceric acid  (cytosol)
   Genes: U0034_RS04450

3. FASm260
   3 H+ + (S)-Methylmalonyl-CoA + 2 NADPH + Dimethyl lignoceric acid -> CO2 + CoA + H2O + 2 NADP+ + Tri-methyl hexacosanoate  (cytosol)
   Genes: U0034_RS04450

4. FASm280
   3 H+ + (S)-Methylmalonyl-CoA + 2 NADPH + Tri-methyl hexacosanoate -> CO2 + CoA + H2O + 2 NADP+ + Tetra-methyl octacosanoate  (cytosol)
   Genes: U0034_RS04450

5. PDIMAS
   2 H+ + 2 Tetra-methyl octacosanoate + Phthiocerol A -> 2 H2O + Phthiocerol dimycocerosate A (Mtb)  (cytosol)
   Genes: U0034_RS18640

6. GGLUCT2
   5 L Glutamyl L alanine -> L-Alanine + 5-Oxoproline  (cytosol)

7. ARACHTA
   Acyl carrier protein + Arachidyl coenzyme A <-> CoA + Eicosanoyl-ACP (n-C20:0)  (cytosol)

8. PREPTHS
   14 H+ + 2 Malonyl-CoA + 2 (S)-Methylmalonyl-CoA + 10 NADPH + Eicosanoyl-ACP (n-C20:0) -> 2 CO2 + 4 CoA + 5 H2O + 10 NADP+ + Phthiocerol precursor bound ACP  (cytosol)
   Genes: WP_085228808.1 and WP_085230796.1

9. PREPHACPH
   H2O + Phthiocerol precursor bound ACP -> Acyl carrier protein + H+ + Phthiocerol precursor  (cytosol)

10. PHTHDLS
   H+ + Phthiocerol precursor -> CO2 + Phthiodolone  (cytosol)

11. PHTHS
   S-Adenosyl-L-methionine + NADPH + Phthiodolone -> S-Adenosyl-L-homocysteine + NADP+ + Phthiocerol A  (cytosol)